Vitamin B6 metabolism - Wolinella succinogenes
KEGG pathway wsu00750
Organism: Wolinella succinogenes (Prokaryotes > Bacteria > Campylobacterota > Wolinella)
The steps and any description are KEGG's general ones. This genome's genes are matched to them by orthology.
Class: Metabolism > Metabolism of cofactors and vitamins

## Reactions
O-Phospho-4-hydroxy-L-threonine => 2-Amino-3-oxo-4-phosphonooxybutyrate. O-Phospho-4-hydroxy-L-threonine + NAD+ <=> 2-Amino-3-oxo-4-phosphonooxybutyrate + NADH + H+ (R05681, EC 1.1.1.262). Catalysed by 4-hydroxythreonine-4-phosphate dehydrogenase: pdxA (WS0106).
2-Amino-3-oxo-4-phosphonooxybutyrate => 3-Amino-2-oxopropyl phosphate. 2-Amino-3-oxo-4-phosphonooxybutyrate <=> 3-Amino-2-oxopropyl phosphate + CO2 (R07406, EC 1.1.1.262). Catalysed by 4-hydroxythreonine-4-phosphate dehydrogenase: pdxA.
3-Amino-2-oxopropyl phosphate => Pyridoxine phosphate. 3-Amino-2-oxopropyl phosphate + 1-Deoxy-D-xylulose 5-phosphate <=> Pyridoxine phosphate + Orthophosphate + 2 H2O (R05838, EC 2.6.99.2). Catalysed by pyridoxine 5-phosphate synthase: pdxJ (WS0105).
O-Phospho-4-hydroxy-L-threonine => 4-Hydroxy-L-threonine. O-Phospho-4-hydroxy-L-threonine + H2O <=> 4-Hydroxy-L-threonine + Orthophosphate (R05086, EC 4.2.3.1). Catalysed by threonine synthase: THRC (WS2110).
